One subsystem of EMBL GEMs Lactobacillus shenzhenensis LY 73, a genome-scale metabolic model of Lactobacillus shenzhenensis LY 73: 7 reactions and 5 genes.
The model file names no subsystems; reactions are grouped by the subsystem or pathway that their identifiers have in BiGG, VMH, KEGG or MetaCyc, so a group may be only a fragment of its pathway.

reaction | equation | compartment | EC | gene rule | PMID
Carbamoyl-phosphate synthase (glutamine-hydrolysing) | 2 ATP + L-Glutamine + H2O + Bicarbonate => 2 ADP + Carbamoyl phosphate + L-Glutamate + 2 H+ + Phosphate | cytosol | 6.3.5.5 | WP_022530599.1 and WP_022530600.1 | -
Ornithine Decarboxylase | H+ + Ornithine => CO2 + Putrescine | cytosol | 4.1.1.17 | WP_022528814.1 | -
Ornithine transaminase | 2-Oxoglutarate + Ornithine => L-Glutamate + L-Glutamate 5-semialdehyde | cytosol | 2.6.1.13 | - | -
L-glutamate 5-semialdehyde dehydratase (spontaneous) | L-Glutamate 5-semialdehyde => 1-Pyrroline-5-carboxylate + H+ + H2O | cytosol | - | none (spontaneous) | -
Pyrroline-5-carboxylate reductase | 1-Pyrroline-5-carboxylate + 2 H+ + NADPH => NADP+ + L-Proline | cytosol | 1.5.1.2 | WP_022530542.1 | -
Succinate-semialdehyde dehydrogenase (NAD) | H2O + NAD+ + Succinic semialdehyde => 2 H+ + NADH + Succinate | cytosol | 1.2.1.24 | WP_022528925.1 | -
Succinate-semialdehyde dehydrogenase (NADP) | H2O + NADP+ + Succinic semialdehyde => 2 H+ + NADPH + Succinate | cytosol | 1.2.1.79 | WP_022528925.1 | -

Genes: WP_022530599.1, WP_022530600.1, WP_022528814.1, WP_022530542.1, WP_022528925.1

Subsystem: Arginine and proline metabolism